Pathway: Nucleotide excision repair - Francisella cf. novicida Fx1
KEGG pathway fcf03420
Organism: Francisella cf. novicida Fx1 (Prokaryotes > Bacteria > other Gammaproteobacteria > Francisella)
Genes are placed on KEGG's reference pathway by orthology. The organism may not use every step.
Class: Genetic Information Processing > Replication and repair

Genes:
- FNFX1_1080: Transcription-repair coupling factor [K03723; EC 5.6.2.4]
- FNFX1_0673: Excinuclease ABC subunit A [K03701]
- FNFX1_1225: Excinuclease ABC subunit B [K03702]
- FNFX1_0687: Excinuclease ABC subunit C [K03703]
- FNFX1_1630: ATP-dependent DNA helicase UvrD/PcrA [K03657; EC 5.6.2.4]
- FNFX1_0780: ATP-dependent DNA helicase UvrD/PcrA/Rep family [K03657; EC 5.6.2.4]
- FNFX1_1640: DNA polymerase I [K02335; EC 2.7.7.7]
- FNFX1_1388: DNA ligase [K01972; EC 6.5.1.2]
